Organism: Vaccinium macrocarpon
Source: MapMan bin assignment (PLAZA 5.0)

Genes assigned to this bin (2):
- vmacro13358
- vmacro13365

MapMan bin: Cell wall organisation > pectin > homogalacturonan > biosynthesis > GAUT1:GAUT7 galacturonosyltransferase heterodimer > component GAUT1
Identifier: 21.3.1.1.1.1
Parent bin: Cell wall organisation > pectin > homogalacturonan > biosynthesis > GAUT1:GAUT7 galacturonosyltransferase heterodimer
